# Nucleotide excision repair - Staphylococcus cohnii
KEGG pathway scoh03420
Organism: Staphylococcus cohnii (Prokaryotes > Bacteria > Bacilli > Staphylococcus)
Genes are placed on KEGG's reference pathway by orthology. The organism may not use every step.
Only part of this genome's gene assignments is listed here.
Class: Genetic Information Processing > Replication and repair

Genes
  ligA (BZ166_08890): DNA ligase (NAD+) [K01972; EC 6.5.1.2]
